phosphopantothenate biosynthesis I in Penicillium roqueforti
Subsystem of Proqueforti (Penicillium-GEMs), a genome-scale metabolic model of Penicillium roqueforti. It holds 3 reactions and 5 genes.
The model file names no subsystems; reactions are grouped by the subsystem or pathway that their identifiers have in BiGG, VMH, KEGG or MetaCyc, so a group may be only a fragment of its pathway.

reaction | equation | compartment | EC | gene rule | PMID
3-CH3-2-OXOBUTANOATE-OH-CH3-XFER-RXN: no name ENZRXN3O-91 | 3-methyl-2-oxobutanoate + a 5,10-methylene-tetrahydrofolate + H2O => 2-dehydropantoate + a tetrahydrofolate | CCO-CYTOSOL | - | PROQFM164_S01g000206 or LCP9604111_6601 [PROQFM164_S04g000187] | -
2-DEHYDROPANTOATE-REDUCT-RXN: no name 2-DEHYDROPANTOATE-REDUCT-ENZRXN | H+ + NADPH + 2-dehydropantoate => NADP+ + (R)-pantoate | CCO-CYTOSOL | - | PROQFM164_S02g002464 or LCP9604111_9307 [PROQFM164_S03g001035] | -
PANTOATE-BETA-ALANINE-LIG-RXN: no name ENZRXN3O-1252 | (R)-pantoate + beta-alanine + ATP => H+ + AMP + (R)-pantothenate + diphosphate | CCO-CYTOSOL | - | LCP9604111_644 [PROQFM164_S02g001010] | -

Genes: PROQFM164_S02g002464, LCP9604111_9307, LCP9604111_644, PROQFM164_S01g000206, LCP9604111_6601